L-threonine degradation via oxydo-reductase pathway in Kribbella capetownensis

Class: Amino-acid degradation. Proteins placed by automatic annotation (unreviewed entries).

Sub-pathway: glycine from L-threonine
Step 1 of 2: L-threonine 3-dehydrogenase (EC 1.1.1.103). Genes: tdh (E0H75_06240, A0A4R0K5S9)
  L-threonine + NAD(+) = (2S)-2-amino-3-oxobutanoate + NADH + H(+) [RHEA:13161]
Step 2 of 2: glycine C-acetyltransferase (EC 2.3.1.29). Genes: kbl (E0H75_06235, A0A4R0KD31)
  glycine + acetyl-CoA = (2S)-2-amino-3-oxobutanoate + CoA [RHEA:20736]
